Cellular respiration > pyruvate oxidation > mitochondrial pyruvate dehydrogenase complex
Saccharum spontaneum, MapMan bin assignment (PLAZA 5.0)

Identifier: 2.2.1
Parent bin: Cellular respiration > pyruvate oxidation
Child terms with annotated genes: Cellular respiration > pyruvate oxidation > mitochondrial pyruvate dehydrogenase complex > component E1 heterodimer (14); Cellular respiration > pyruvate oxidation > mitochondrial pyruvate dehydrogenase complex > component E2 (4); Cellular respiration > pyruvate oxidation > mitochondrial pyruvate dehydrogenase complex > dihydrolipoamide dehydrogenase component E3 (4); Cellular respiration > pyruvate oxidation > mitochondrial pyruvate dehydrogenase complex > regulation (7)

Cellular respiration > pyruvate oxidation > mitochondrial pyruvate dehydrogenase complex > component E1 heterodimer (14):
Sspon.02G0010620-1A, Sspon.02G0010620-1P, Sspon.02G0010620-2B, Sspon.02G0010620-2P, Sspon.02G0010620-3C, Sspon.02G0010620-4D, Sspon.04G0003870-1A, Sspon.04G0003870-1P, Sspon.04G0003870-2B, Sspon.04G0003870-2P, Sspon.04G0003870-3C, Sspon.04G0003870-4D, Sspon.06G0028560-1C, Sspon.08G0027260-2D

Cellular respiration > pyruvate oxidation > mitochondrial pyruvate dehydrogenase complex > component E2 (4):
- Sspon.04G0014970-3C
- Sspon.04G0014970-1A
- Sspon.04G0014970-2B
- Sspon.04G0014970-4D

Cellular respiration > pyruvate oxidation > mitochondrial pyruvate dehydrogenase complex > dihydrolipoamide dehydrogenase component E3 (4):
- Sspon.03G0014960-1A
- Sspon.03G0014960-1P
- Sspon.03G0014960-2B
- Sspon.03G0014960-3C

Cellular respiration > pyruvate oxidation > mitochondrial pyruvate dehydrogenase complex > regulation (7):
- Sspon.01G0010570-1P
- Sspon.01G0010570-1A
- Sspon.01G0010570-2B
- Sspon.01G0010570-3C
- Sspon.01G0010570-3P
- Sspon.01G0010570-4D
- Sspon.01G0010570-2P
